One CAZy family.
Known Activities: Dol-PP-α-oligosaccharide: protein β-oligosaccharyltransferase (EC 2.4.1.119)
Mechanism: Inverting
3D Structure Status: GT-C

Characterized enzymes:
oligosaccharyltransferase (AglB-S1;AfAglB-S1;AF0329;AF_0329) (fragment), EC 2.4.99.18 - Archaeoglobus fulgidus DSM 4304; GenBank AAB90907.1; UniProt O29918; PDB 3VGP
oligosaccharyltransferase (AglB-L;AfAglB-L;AF_0380), EC 2.4.99.18 - Archaeoglobus fulgidus DSM 4304; GenBank AAB90856.1; UniProt O29867; PDB 3WAI, 3WAJ, 3WAK, 5GMY, 7E9S
oligosaccharyltransferase (AglB;Stt3), EC 2.4.99.18 - Haloferax volcanii WR536 (H53); GenBank CAP58184.1; UniProt A9JPF0, D4GYH4
oligosaccharyltransferase (AglB;Stt3;Mv1749;MVO1749), EC 2.4.99.18 - Methanococcus voltae PS; GenBank ABD17750.1; UniProt Q2EMT4
oligosaccharyltransferase (AglB;Stt3;PF0156), EC 2.4.99.18 - Pyrococcus furiosus DSM 3638; GenBank AAL80280.1; UniProt I6V0B8, Q8U4D2; PDB 2ZAG, 2ZAI, 5AZA
oligosaccharyltransferase (AglB-L;PhAglB-L;PH0242), EC 2.4.1.119 - Pyrococcus horikoshii OT3; GenBank BAA29314.1; UniProt O74088; PDB 3VU1
Undecaprenyl-diphosphooligosaccharide--protein glycotransferase (PglB;WlaF), EC 2.4.99.19 - Campylobacter jejuni subsp. jejuni 81-176; GenBank AAK97438.1; UniProt A0A0H3P9U9, A1W0B2, Q93DP5, Q9S4V7
Undecaprenyl-diphosphooligosaccharide--protein glycotransferase (PglB;WlaF;Cj1126c), EC 2.4.99.19 - Campylobacter jejuni subsp. jejuni NCTC 11168 = ATCC 700819; GenBank CAB73381.1; UniProt Q0P9C8, Q9ZAC7
Undecaprenyl-diphosphooligosaccharide--protein glycotransferase (PglB;Cla_1253), EC 2.4.99.19 - Campylobacter lari RM2100; GenBank ACM64573.1; UniProt B9KDD4; PDB 3RCE, 5OGL, 6GXC
oligosaccharyltransferase (PglB1), EC 2.4.99.19 - Helicobacter pullorum NCTC 12824; GenBank ADM36003.1; UniProt E1B265
dolichyl-diphosphooligosaccharide: protein glycotransferase / oligosaccharyltransferase subunit STT3 (OST-A; Stt3A; B5; ITM1), EC 2.4.99.18 - Homo sapiens; GenBank NP_689926.1; UniProt P46977, Q86XU9, Q8TE35; PDB 6S7O, 8B6L, 8PN9, 9N9J, 9YGY
dolichyl-diphosphooligosaccharide: protein glycotransferase / oligosaccharyltransferase subunit STT3B (SIMP; OST-B), EC 2.4.99.18 - Homo sapiens; GenBank AAL71884.1; UniProt Q8TCJ2; PDB 6S7T
oligosaccharyltransferase STT3 subunit (YGL022w;Stt3;RHK2), EC 2.4.99.18 - Saccharomyces cerevisiae S288c; GenBank BAA06079.1; UniProt P39007; PDB 2LGZ, 6C26, 6EZN, 7OCI, 8AGB, 8AGC, 8AGE
oligosaccharyltransferase (Stt3;SPBC1271.02), EC 2.4.99.18 - Schizosaccharomyces pombe 972h-; GenBank CAA22192.1; UniProt O94335, O94335
oligosaccharyltransferase (Stt3), EC 2.4.99.18 - Toxoplasma gondii RH TACHYZOITES; GenBank CAB38944.1; UniProt O97353
oligosaccharyltransferase (Stt3C;Tb927.5.910), EC 2.4.99.18 - Trypanosoma brucei brucei TREU927; GenBank AAX70183.1; UniProt Q57W33, Q57W36
oligosaccharyltransferase (Stt3B;Tb927.5.900), EC 2.4.99.18 - Trypanosoma brucei brucei TREU927; GenBank AAX70184.1; UniProt Q57W35
oligosaccharyltransferase (Stt3A;Tb927.5.890), EC 2.4.99.18 - Trypanosoma brucei brucei TREU927; GenBank AAX70185.1; UniProt Q57W34
oligosaccharyltransferase (Stt3;Tc00.1047053505163.80), EC 2.4.99.18 - Trypanosoma cruzi CL BRENER; GenBank EAN86688.1; UniProt Q4D2C9

Name of this entry: GlycosylTransferase family GT66.